A KEGG organism pathway
Organism: Kosakonia cowanii (Prokaryotes > Bacteria > Enterobacteria > Kosakonia)
The steps and any description are KEGG's general ones. This genome's genes are matched to them by orthology.

[Genes]
* BWI95_22890: undecaprenyl-phosphate alpha-N-acetylglucosaminyl 1-phosphate transferase [K02851; EC 2.7.8.33, 2.7.8.35]

This pathway is O-Antigen repeat unit biosynthesis - Kosakonia cowanii.
KEGG pathway kco00542
Class: Metabolism > Glycan biosynthesis and metabolism
